Propanoate degradation in Cellulomonas shaoxiangyii

Class: Organic acid metabolism. Proteins placed by automatic annotation (unreviewed entries).

Member: aconitate hydratase (EC 4.2.1.3). Genes: E5225_09690 (A0A4P7SI94)
  citrate = D-threo-isocitrate [RHEA:10336]
Member: 3-isopropylmalate dehydratase (EC 4.2.1.33). Genes: leuC (E5225_06040, A0A4P7SHW5)
  (2R,3S)-3-isopropylmalate = (2S)-2-isopropylmalate [RHEA:32287]
